Tetrahydrofolate interconversion in Caulobacter vibrioides CB15

Class: One-carbon metabolism. Proteins placed by automatic annotation (unreviewed entries).

Member: methylenetetrahydrofolate reductase (NADH) (EC 1.5.1.54); methylenetetrahydrofolate reductase [NAD(P)H] (EC 1.5.1.20). Genes: CC_2140 (Q9A6F4)
  (6S)-5-methyl-5,6,7,8-tetrahydrofolate + NAD(+) = (6R)-5,10-methylene-5,6,7,8-tetrahydrofolate + NADH + H(+) [RHEA:19821]
